# Vibrio campbellii CAIM 519 = NBRC 15631 = ATCC 25920 ATCC 25920, CAIM 519T

Carbohydrate-active enzymes of this genome, by CAZy family (locus or protein name [GenBank protein]).
Taxonomy ID: 1224742
Lineage: cellular organisms; Bacteria; Pseudomonadati; Pseudomonadota; Gammaproteobacteria; Vibrionales; Vibrionaceae; Vibrio; Vibrio harveyi group; Vibrio campbellii
Glycoside Hydrolases (GH) in 45 proteins; GlycosylTransferases (GT) in 32 proteins; Carbohydrate Esterases (CE) in 4 proteins; Auxiliary Activitys (AA) in 2 proteins; Carbohydrate-Binding Modules (CBM) in 20 proteins

GH1 (2): A8140_21195 [ARV75139.1]; A8140_21865 [ARV75256.1]
GH3 (1): A8140_02935 [ARV71735.1]
GH4 (1): A8140_13100 [ARV73586.1]
GH9 (1): A8140_12215 [ARV73446.1]
GH13 (5): A8140_22860 [ARV75439.1]; A8140_19530 [ARV74829.1]; A8140_10280 (fragment) [ARV73081.1]; A8140_17165 [ARV74389.1]; A8140_03715 [ARV71879.1]
GH18 (1): A8140_16120 [ARV74199.1]
GH18+CBM5 (1): A8140_21915 [ARV75266.1]
GH18+CBM73 (1): A8140_17065 [ARV74374.1]
GH19+CBM5 (1): A8140_03315 [ARV71802.1]
GH20 (4): A8140_08405 [ARV72740.1]; A8140_12225 [ARV73448.1]; A8140_15800 [ARV74142.1]; A8140_04025 [ARV71918.1]
GH23 (6): A8140_12970 [ARV73581.1]; A8140_20855 [ARV75074.1]; A8140_05875 [ARV72264.1]; A8140_02965 [ARV71741.1]; A8140_02990 [ARV71745.1]; A8140_03480 [ARV71833.1]
GH23+CBM50+CBM50+CBM50 (1): A8140_11385 [ARV73294.1]
GH36 (1): A8140_06200 [ARV72328.1]
GH73 (1): A8140_04160 [ARV71943.1]
GH77 (1): A8140_22845 [ARV75436.1]
GH92 (1): A8140_23190 (fragment) [ARV75502.1]
GH94 (1): A8140_12230 [ARV73449.1]
GH102 (1): A8140_11735 [ARV73359.1]
GH103 (1): A8140_04565 [ARV72020.1]
GH108 (1): A8140_23680 [ARV75661.1]
GHnc (6): A8140_18505 [ARV74635.1]; A8140_07730 [ARV72613.1]; A8140_12465 [ARV73973.1]; A8140_04605 [ARV72027.1]; A8140_03750 [ARV71886.1]; A8140_10145 [ARV73055.1]
GT1 (1): A8140_02180 [ARV71593.1]
GT2 (8): A8140_01625 (fragment) [ARV73893.1]; A8140_15030 [ARV74000.1]; A8140_06435 [ARV72372.1]; A8140_09780 [ARV73953.1]; A8140_07405 [ARV72551.1]; A8140_01485 [ARV71458.1]; A8140_01480 [ARV71457.1]; A8140_01620 [ARV71485.1]
GT4 (6): A8140_07445 [ARV72559.1]; A8140_07435 [ARV72557.1]; A8140_07440 [ARV72558.1]; A8140_19765 [ARV74874.1]; A8140_19780 [ARV74877.1]; A8140_07410 [ARV72552.1]
GT5 (1): A8140_05345 [ARV72162.1]
GT9 (2): A8140_01490 [ARV71459.1]; A8140_01520 [ARV71465.1]
GT19 (1): A8140_11430 [ARV73303.1]
GT25 (2): A8140_01465 [ARV71454.1]; A8140_01525 [ARV71466.1]
GT28 (1): A8140_02545 [ARV71661.1]
GT30 (1): A8140_01515 [ARV71464.1]
GT35 (1): A8140_22840 [ARV75435.1]
GT51 (3): A8140_12280 [ARV73459.1]; A8140_22855 [ARV75438.1]; A8140_13700 [ARV73690.1]
GT119 (3): A8140_02540 [ARV71660.1]; A8140_03755 [ARV71887.1]; A8140_22215 [ARV75320.1]
GT121 (1): A8140_07425 [ARV72555.1]
GTnc (1): A8140_07420 [ARV72554.1]
CE4 (1): A8140_07190 [ARV72515.1]
CE4+CBM12+CBM12 (1): A8140_13120 [ARV73590.1]
CE9 (1): A8140_04325 [ARV71975.1]
CE11 (1): A8140_02570 [ARV71666.1]
AA10+CBM5 (2): A8140_07275 [ARV72529.1]; A8140_21755 [ARV75236.1]
CBM5+CBM73+GH18 (1): A8140_11590 [ARV73332.1]
CBM5+GH18+CBM5 (1): A8140_17855 [ARV74515.1]
CBM41+CBM48+GH13 (1): A8140_22775 [ARV75423.1]
CBM48+GH13 (2): A8140_22850 [ARV75437.1]; A8140_22745 [ARV75418.1]
CBM50 (2): A8140_12625 [ARV73515.1]; A8140_00555 [ARV71292.1]
CBM50+CBM50+CBM50 (1): A8140_14015 [ARV73752.1]
CBM69 (1): A8140_22760 [ARV75421.1]
CBM73 (1): A8140_08075 [ARV72678.1]
CBM73+GH18 (1): A8140_18315 [ARV74599.1]